# Other types of O-glycan biosynthesis - Streptomyces liangshanensis
KEGG pathway slia00514
Organism: Streptomyces liangshanensis (Prokaryotes > Bacteria > Actinomycetota > Streptomyces)
Projected from a reference pathway through KEGG orthologs, so not all of it need apply to this organism.
Class: Metabolism > Glycan biosynthesis and metabolism

O-linked glycosylation is the attachment of monosaccharides to the hydroxyl groups of amino acids, mostly serine and threonine, and is found in eukaryotes, archaea and bacteria. O-glycans exhibit diverse types of modifications where the innermost monosaccharide is N-acetylgalactosamine (map00512), mannose in mammals (map00515), and others (this map) including N-acetylglucosamine, fucose, glucose, galactose, mannose in yeast and arabinose in plants.

Reactions
- Dolichyl phosphate D-mannose + [Protein]-L-serine <=> Dolichyl phosphate + G13027 (R07620, EC 2.4.1.109). Catalysed by dolichyl-phosphate-mannose-protein mannosyltransferase: HA039_20810.
